Novobiocin biosynthesis - Sphingomonas panacis
KEGG pathway span00401
Organism: Sphingomonas panacis (Prokaryotes > Bacteria > Alphaproteobacteria > Sphingomonas)
The steps and any description are KEGG's general ones. This genome's genes are matched to them by orthology.
Class: Metabolism > Biosynthesis of other secondary metabolites

## Reactions
L-Tyrosine <=> 3-(4-Hydroxyphenyl)pyruvate. L-Tyrosine + 2-Oxoglutarate <=> 3-(4-Hydroxyphenyl)pyruvate + L-Glutamate (R00734, EC 2.6.1.1, 2.6.1.57, 2.6.1.9). Catalysed by aspartate aminotransferase: AWL63_06705; histidinol-phosphate aminotransferase: AWL63_06075, AWL63_06405, AWL63_13560; aromatic-amino-acid transaminase: AWL63_03515.
Prephenate => 3-(4-Hydroxyphenyl)pyruvate. Prephenate + NAD+ <=> 3-(4-Hydroxyphenyl)pyruvate + CO2 + NADH + H+ (R01728, EC 1.3.1.12). Catalysed by cyclohexadieny/prephenate dehydrogenase: AWL63_05580.

## Compounds on the reference map, across all species
L-Tyrosine; L-Proline; Prephenate; 3-(4-Hydroxyphenyl)pyruvate; Coumermycin A1; Novobiocin; Clorobiocin; 3-Dimethylallyl-4-hydroxyphenylpyruvate; 3-Dimethylallyl-4-hydroxymandelic acid; 3-Dimethylallyl-4-hydroxybenzoate; 3-Dimethylallyl-4-hydroxybenzaldehyde; 3-Dimethylallyl-beta-hydroxy-L-tyrosyl-[pcp]; L-Tyrosyl-[pcp]; beta-Hydroxy-L-tyrosyl-[pcp]; beta-Keto-L-tyrosyl-[pcp]; 2-Hydroxy-beta-keto-L-tyrosyl-[pcp]; 3-Amino-4,7-dihydroxycoumarin; 3-Amino-4,7-dihydroxy-8-chlorocoumarin; L-Prolyl-[pcp]; Chlorobiocic acid; Novclobiocin 105; Novclobiocin 104; Novobiocic acid; Demethyldecarbamoylnovobiocin; Decarbamoylnovobiocin; 3-Methylpyrrole-2,4-dicarboxylic acid; Coumermic acid; Coumermycin D; dTDP-5-dimethyl-L-lyxose; Pyrrole-2-carbonyl-[pcp]; 8-Demethylnovobiocic acid; 5-[[(4,7-Dihydroxy-2-oxo-2H-1-benzopyran-3-yl)amino]carbonyl]-4-methyl-1H-pyrrole-3-carboxylate

## Drugs
Coumermycin (USAN)

## Related pathways
Arginine and proline metabolism; Phenylalanine, tyrosine and tryptophan biosynthesis; Polyketide sugar unit biosynthesis
